Molybdopterin biosynthesis in Glycomyces terrestris

Class: Cofactor biosynthesis. Proteins placed by automatic annotation (unreviewed entries).

Member: molybdopterin molybdotransferase (EC 2.10.1.1). Genes: EIW28_10850 (A0A426UX79), EIW28_12110 (A0A426UXZ8)
  adenylyl-molybdopterin + molybdate = Mo-molybdopterin + AMP + H(+) [RHEA:35047]
Member: GTP 3',8-cyclase (EC 4.1.99.22). Genes: moaA (EIW28_14075, A0A426UZ18)
  GTP + AH2 + S-adenosyl-L-methionine = (8S)-3',8-cyclo-7,8-dihydroguanosine 5'-triphosphate + 5'-deoxyadenosine + L-methionine + A + H(+) [RHEA:49576]
Member: cyclic pyranopterin monophosphate synthase (EC 4.6.1.17). Genes: moaC (EIW28_12100, A0A426UXZ6)
  (8S)-3',8-cyclo-7,8-dihydroguanosine 5'-triphosphate = cyclic pyranopterin phosphate + diphosphate [RHEA:49580]
